Glyoxylate cycle in Cucurbita maxima

Class: Carbohydrate metabolism. Proteins placed by automatic annotation (unreviewed entries).

Sub-pathway: (S)-malate from isocitrate
Step 1 of 2: isocitrate lyase (EC 4.1.3.1). Genes: LOC111469780 (A0A6J1I0N5), LOC111484071 (A0A6J1JFM0)
  D-threo-isocitrate = glyoxylate + succinate [RHEA:13245]
Step 2 of 2: malate synthase (EC 2.3.3.9). Genes: E3UZU8
  glyoxylate + acetyl-CoA + H2O = (S)-malate + CoA + H(+) [RHEA:18181]

Not placed at a step:
Other members. Genes: LOC111495138 (A0A6J1KNM7)
